Coenzyme F420 biosynthesis in Halorubrum vacuolatum

Class: Cofactor biosynthesis. Proteins placed by automatic annotation (unreviewed entries).

Member: coenzyme F420-0:L-glutamate ligase (EC 6.3.2.31); coenzyme F420-1:gamma-L-glutamate ligase (EC 6.3.2.34). Genes: cofE (SAMN06264855_11142, A0A238WYB8)
  oxidized coenzyme F420-0 + GTP + L-glutamate = oxidized coenzyme F420-1 + GDP + phosphate + H(+) [RHEA:30555]
  oxidized coenzyme F420-1 + GTP + L-glutamate = oxidized coenzyme F420-2 + GDP + phosphate + H(+) [RHEA:30523]
Member: 2-phospho-L-lactate guanylyltransferase (EC 2.7.7.68). Genes: cofC (SAMN06264855_101285, A0A238UR82)
  (2S)-2-phospholactate + GTP + H(+) = (2S)-lactyl-2-diphospho-5'-guanosine + diphosphate [RHEA:63424]
Member: 2-phospho-L-lactate transferase (EC 2.7.8.28). Genes: cofD (SAMN06264855_110112, A0A238WW79)
  (2S)-lactyl-2-diphospho-5'-guanosine + 7,8-didemethyl-8-hydroxy-5-deazariboflavin = oxidized coenzyme F420-0 + GMP + H(+) [RHEA:63444]
Other members. Genes: SAMN06264855_11944 (A0A238XMN3)
